Glycolysis / Gluconeogenesis in unclassified Lachnoclostridium (metagenomic species pangenome msp_1383c)
Subsystem of Gut microbiome atlas model msp_1383c, a genome-scale metabolic model of unclassified Lachnoclostridium (metagenomic species pangenome msp_1383c). It holds 14 reactions.
The model file names no subsystems; reactions are grouped by the subsystem or pathway that their identifiers have in BiGG, VMH, KEGG or MetaCyc, so a group may be only a fragment of its pathway.

- ATP + Oxaloacetate + H+ -> ADP + CO2 + Phosphoenolpyruvate in the cytosol. ATP:oxaloacetate carboxy-lyase (transphosphorylating) (EC 4.1.1.49), no gene assigned.
- ADP + Phosphoenolpyruvate -> ATP + Pyruvate in the cytosol. ATP:pyruvate O2-phosphotransferase (EC 2.7.1.40), no gene assigned.
- Pyruvate + TPP + H+ -> CO2 + 2-Hydroxyethyl-ThPP in the cytosol. pyruvate:thiamin diphosphate acetaldehydetransferase (EC 1.2.4.1, 2.2.1.6, 4.1.1.1), no gene assigned.
- NADH + Pyruvate + H+ -> NAD + L-Lactate in the cytosol. (S)-Lactate:NAD+ oxidoreductase (EC 1.1.1.27), no gene assigned.
- CoA + Pyruvate + 2 Oxidizedferredoxin -> CO2 + Acetyl-CoA + 2 H+ + 2 Reducedferredoxin in the cytosol. pyruvate:ferredoxin 2-oxidoreductase (CoA-acetylating) (EC 1.2.7.1), no gene assigned.
- Glyceraldehyde3-phosphate <-> Glycerone-phosphate in the cytosol. D-Glyceraldehyde-3-phosphate ketol-isomerase (EC 5.3.1.1), no gene assigned.
- NAD + Phosphate + Glyceraldehyde3-phosphate <-> NADH + 1,3-Bisphospho-D-glycerate in the cytosol. D-Glyceraldehyde-3-phosphate:NAD+ oxidoreductase(phosphorylating) (EC 1.2.1.12, 1.2.1.13, 1.2.1.59), no gene assigned.
- 2-Phospho-D-glycerate <-> 3-Phosphoglycerate in the cytosol. 2-Phospho-D-glycerate 2,3-phosphomutase (EC 5.4.2.1, 5.4.2.4), no gene assigned.
- ATP + beta-D-Glucose -> ADP + beta-D-Glucose 6-phosphate in the cytosol. ATP:D-glucose 6-phosphotransferase (EC 2.7.1.1, 2.7.1.2), no gene assigned.
- D-glucose-6-phosphate <-> beta-D-Glucose 6-phosphate in the cytosol. alpha-D-Glucose 6-phosphate ketol-isomerase (EC 5.1.3.15, 5.3.1.9), no gene assigned.
- beta-D-Glucose 6-phosphate <-> D-fructose-6-phosphate in the cytosol. beta-D-Glucose 6-phosphate ketol-isomerase (EC 5.3.1.9), no gene assigned.
- D-Glucose + H+ + Protein N-pros-phosphohistidine -> D-glucose-6-phosphate + Protein histidine in the cytosol. Protein-N(pai)-phosphohistidine:sugar N(pai)-phosphotransferase (EC 2.7.1.69), no gene assigned.
- H+ + Salicin + Protein N-pros-phosphohistidine -> Salicin-6P + Protein histidine in the cytosol. Protein-N(pai)-phosphohistidine:sugar N(pai)-phosphotransferase (EC 2.7.1.69), no gene assigned.
- H+ + Ursin + Protein N-pros-phosphohistidine -> Arbutin-6P + Protein histidine in the cytosol. Protein-N(pai)-phosphohistidine:sugar N(pai)-phosphotransferase (EC 2.7.1.69), no gene assigned.